Organism: Sparus aurata. Proteins placed by automatic annotation (unreviewed entries).

Sub-pathway: S-adenosyl-L-methionine from L-methionine
Step 1 of 1: methionine adenosyltransferase (EC 2.5.1.6). Genes: mat2ab (A0A671UVG1), mat2al (A0A671WJN4), LOC115571617 (A0A671Y9N7), mat2aa (A0A671YI91), mat1a (A0A671YL71)
  L-methionine + ATP + H2O = S-adenosyl-L-methionine + phosphate + diphosphate [RHEA:21080]

Not placed at a step:
Other members. Genes: mat2b (A0A671TSU7)

Pathway: S-adenosyl-L-methionine biosynthesis (amino-acid biosynthesis) in Sparus aurata.
